Organism: Halogeometricum borinquense DSM 11551. Proteins placed by automatic annotation (unreviewed entries).

Member: fructose-bisphosphatase (EC 3.1.3.11). Genes: fbp (Hbor_17930, E4NMU9)
  beta-D-fructose 1,6-bisphosphate + H2O = beta-D-fructose 6-phosphate + phosphate [RHEA:11064]
Member: pyruvate, water dikinase (EC 2.7.9.2). Genes: Hbor_24040 (E4NRC2)
  pyruvate + ATP + H2O = phosphoenolpyruvate + AMP + phosphate + 2 H(+) [RHEA:11364]
Member: glucose-6-phosphate isomerase (EC 5.3.1.9). Genes: pgi (Hbor_05630, E4NMK9)
  alpha-D-glucose 6-phosphate = beta-D-fructose 6-phosphate [RHEA:11816]
Member: triose-phosphate isomerase (EC 5.3.1.1). Genes: tpiA (Hbor_19250, E4NNF4)
  D-glyceraldehyde 3-phosphate = dihydroxyacetone phosphate [RHEA:18585]

Pathway: gluconeogenesis (carbohydrate biosynthesis) in Halogeometricum borinquense DSM 11551.
